KBase model GCF_000304355.2: Terpenoid backbone biosynthesis
Organism: Methanoculleus bourgensis MS2
9 reactions and 5 genes.
The model file names no subsystems; reactions are grouped by the subsystem or pathway that their identifiers have in BiGG, VMH, KEGG or MetaCyc, so a group may be only a fragment of its pathway.

reaction | equation | compartment | EC | gene rule | PMID
rxn01501_c0: (R)-Mevalonate:NADP+ oxidoreductase (CoA acylating) | 2 NADPH + 2 H+ + HMG-CoA => 2 NADP + CoA + Mevalonic acid | cytosol | 1.1.1.34 | - | -
rxn01607_c0: ATP:(R)-mevalonate 5-phosphotransferase | ATP + Mevalonic acid <=> ADP + H+ + 5-phosphomevalonate | cytosol | 2.7.1.36 | mvk [BN140_RS02880] | -
rxn02322_c0: ATP:(R)-5-phosphomevalonate phosphotransferase | ATP + H+ + 5-phosphomevalonate => ADP + 5-diphosphomevalonate | cytosol | 2.7.4.2 | - | -
rxn00829_c0: ATP:(R)-5-diphosphomevalonate carboxy-lyase (adding ATP; isopentenyl-diphosphate-forming) | ATP + 5-diphosphomevalonate => ADP + Phosphate + CO2 + Isopentenyldiphosphate | cytosol | 4.1.1.33 | - | -
rxn01486_c0: trans,trans-Farnesyl-diphosphate:isopentenyl-diphosphate farnesyltranstransferase | Isopentenyldiphosphate + Farnesyldiphosphate => PPi + H+ + Geranylgeranyl diphosphate | cytosol | 2.5.1.29 | BN140_RS06930 or (BN140_RS06930 and BN140_RS02860) | -
rxn00830_c0: Isopentenyl-diphosphate delta3-delta2-isomerase | Isopentenyldiphosphate <=> DMAPP | cytosol | 5.3.3.2 | fni [BN140_RS02870] | -
rxn01213_c0: Dimethylallyl-diphosphate:isopentenyl-diphosphate | Isopentenyldiphosphate + DMAPP => PPi + H+ + Geranyldiphosphate | cytosol | 2.5.1.1 | BN140_RS06930 and BN140_RS02860 | -
rxn01466_c0: Geranyl-diphosphate:isopentenyl-diphosphate geranyltrans-transferase | Isopentenyldiphosphate + Geranyldiphosphate => PPi + H+ + Farnesyldiphosphate | cytosol | 2.5.1.10 | BN140_RS06930 and BN140_RS02860 | -
rxn09345_c0: Undecaprenyl diphosphate synthase | 8 Isopentenyldiphosphate + Farnesyldiphosphate <=> 8 PPi + 8 H+ + Bactoprenyl diphosphate | cytosol | 2.5.1.31 | BN140_RS03025 | -

Genes: BN140_RS06930, BN140_RS02860, fni, mvk, BN140_RS03025